Organism: Olsenella uli DSM 7084. Proteins placed by automatic annotation (unreviewed entries).

Member: D-alanine--D-alanine ligase (EC 6.3.2.4). Genes: ddl (Olsu_1201, E1QW04), ddl (Olsu_0004, E1QXM5)
  2 D-alanine + ATP = D-alanyl-D-alanine + ADP + phosphate + H(+) [RHEA:11224]
Member: UDP-N-acetylmuramate dehydrogenase (EC 1.3.1.98). Genes: murB (Olsu_1096, E1QVQ3), murB (Olsu_1554, E1QX00)
  UDP-N-acetyl-alpha-D-muramate + NADP(+) = UDP-N-acetyl-3-O-(1-carboxyvinyl)-alpha-D-glucosamine + NADPH + H(+) [RHEA:12248]
Member: glutamate racemase (EC 5.1.1.3). Genes: murI (Olsu_0411, E1QYS1)
  L-glutamate = D-glutamate [RHEA:12813]
Member: UDP-N-acetylmuramoyl-L-alanine--D-glutamate ligase (EC 6.3.2.9). Genes: murD (Olsu_1100, E1QVQ7)
  UDP-N-acetyl-alpha-D-muramoyl-L-alanine + D-glutamate + ATP = UDP-N-acetyl-alpha-D-muramoyl-L-alanyl-D-glutamate + ADP + phosphate + H(+) [RHEA:16429]
Member: UDP-N-acetylglucosamine 1-carboxyvinyltransferase (EC 2.5.1.7). Genes: murA (Olsu_0140, E1QY08)
  phosphoenolpyruvate + UDP-N-acetyl-alpha-D-glucosamine = UDP-N-acetyl-3-O-(1-carboxyvinyl)-alpha-D-glucosamine + phosphate [RHEA:18681]
Member: UDP-N-acetylmuramate--L-alanine ligase (EC 6.3.2.8). Genes: murC (Olsu_1097, E1QVQ4)
  UDP-N-acetyl-alpha-D-muramate + L-alanine + ATP = UDP-N-acetyl-alpha-D-muramoyl-L-alanine + ADP + phosphate + H(+) [RHEA:23372]
Member: UDP-N-acetylmuramoyl-tripeptide--D-alanyl-D-alanine ligase (EC 6.3.2.10). Genes: murF (Olsu_1102, E1QVQ9)
  D-alanyl-D-alanine + UDP-N-acetyl-alpha-D-muramoyl-L-alanyl-gamma-D-glutamyl-meso-2,6-diaminopimelate + ATP = UDP-N-acetyl-alpha-D-muramoyl-L-alanyl-gamma-D-glutamyl-meso-2,6-diaminopimeloyl-D-alanyl-D-alanine + ADP + phosphate + H(+) [RHEA:28374]
Member: phospho-N-acetylmuramoyl-pentapeptide-transferase (EC 2.7.8.13). Genes: mraY (Olsu_1101, E1QVQ8)
  UDP-N-acetyl-alpha-D-muramoyl-L-alanyl-gamma-D-glutamyl-meso-2,6-diaminopimeloyl-D-alanyl-D-alanine + di-trans,octa-cis-undecaprenyl phosphate = di-trans,octa-cis-undecaprenyl diphospho-N-acetyl-alpha-D-muramoyl-L-alanyl-D-glutamyl-meso-2,6-diaminopimeloyl-D-alanyl-D-alanine + UMP [RHEA:28386]
Member: undecaprenyldiphospho-muramoylpentapeptide beta-N-acetylglucosaminyltransferase (EC 2.4.1.227). Genes: murG (Olsu_1098, E1QVQ5)
  di-trans,octa-cis-undecaprenyl diphospho-N-acetyl-alpha-D-muramoyl-L-alanyl-D-glutamyl-meso-2,6-diaminopimeloyl-D-alanyl-D-alanine + UDP-N-acetyl-alpha-D-glucosamine = di-trans,octa-cis-undecaprenyl diphospho-[N-acetyl-alpha-D-glucosaminyl-(1->4)]-N-acetyl-alpha-D-muramoyl-L-alanyl-D-glutamyl-meso-2,6-diaminopimeloyl-D-alanyl-D-alanine + UDP + H(+) [RHEA:31227]
Member: lipid II isoglutaminyl synthase (glutamine-hydrolyzing) (EC 6.3.5.13); glutaminase (EC 3.5.1.2). Genes: gatD (Olsu_0619, E1QZC0)
  beta-D-GlcNAc-(1->4)-Mur2Ac(oyl-L-Ala-gamma-D-Glu-L-Lys-D-Ala-D-Ala)-di-trans,octa-cis-undecaprenyl diphosphate + L-glutamine + ATP + H2O = beta-D-GlcNAc-(1->4)-Mur2Ac(oyl-L-Ala-D-isoglutaminyl-L-Lys-D-Ala-D-Ala)-di-trans,octa-cis-undecaprenyl diphosphate + L-glutamate + ADP + phosphate + H(+) [RHEA:57928]
  L-glutamine + H2O = L-glutamate + NH4(+) [RHEA:15889]
Member: lipid II isoglutaminyl synthase (glutamine-hydrolyzing) (EC 6.3.5.13). Genes: murT (Olsu_0618, E1QZB9)
  beta-D-GlcNAc-(1->4)-Mur2Ac(oyl-L-Ala-gamma-D-Glu-L-Lys-D-Ala-D-Ala)-di-trans,octa-cis-undecaprenyl diphosphate + L-glutamine + ATP + H2O = beta-D-GlcNAc-(1->4)-Mur2Ac(oyl-L-Ala-D-isoglutaminyl-L-Lys-D-Ala-D-Ala)-di-trans,octa-cis-undecaprenyl diphosphate + L-glutamate + ADP + phosphate + H(+) [RHEA:57928]
  beta-D-GlcNAc-(1->4)-Mur2Ac(oyl-L-Ala-gamma-D-Glu-L-Lys-D-Ala-D-Ala)-di-trans,octa-cis-undecaprenyl diphosphate + ATP = beta-D-GlcNAc-(1->4)-Mur2Ac(oyl-L-Ala-gamma-D-O-P-Glu-L-Lys-D-Ala-D-Ala)-di-trans,octa-cis-undecaprenyl diphosphate + ADP [RHEA:59488]
  beta-D-GlcNAc-(1->4)-Mur2Ac(oyl-L-Ala-gamma-D-O-P-Glu-L-Lys-D-Ala-D-Ala)-di-trans,octa-cis-undecaprenyl diphosphate + NH4(+) = beta-D-GlcNAc-(1->4)-Mur2Ac(oyl-L-Ala-D-isoglutaminyl-L-Lys-D-Ala-D-Ala)-di-trans,octa-cis-undecaprenyl diphosphate + phosphate + H(+) [RHEA:57932]
Other members. Genes: Olsu_1045 (E1QVK2), Olsu_1172 (E1QVX9), Olsu_1685 (E1QXC2)

Pathway: peptidoglycan biosynthesis (cell wall biogenesis) in Olsenella uli DSM 7084.
